Organism: Xenopus tropicalis

Ligands in cell-cell communication lists:
bgn: listed by ConnectomeDB2025; inferred from the human pair; PMID 19605353

Receptor: p2rx4